Biotin Metabolism (SMP0378536)

Organism: Acinetobacter baumannii ATCC 17978
Category: Metabolite Pathway / Metabolic
Propagated by homology from SMP0000785

Compounds and other labels in the diagram:
3-Hydroxypimeloyl-[acp] methyl ester ; 3-Ketoglutaryl-[acp] methyl ester ; 3-Ketopimeloyl-[acp] methyl ester; 5'-Deoxyadenosine; 7,8-Diaminononanoate; 8-amino-7-oxononanoic acid; a 3R-hydroxyglutaryl-[acp] methyl ester; Adenosine diphosphate; Adenosine monophosphate; Adenosine triphosphate; a holo-[acyl-carrier protein]; a malonyl-[acp]; a malonyl-[acp] methyl ester; an enoylpimeloyl-[acp] methyl ester; a pimeloyl-[acp]; a pimeloyl-[acp] methyl ester; Apo-[carboxylase]; a sulfurated [sulfur carrier]; Biotin; Biotin-Carboxyl Carrying Protein; Biotinyl-5'-AMP; Carbon dioxide; Dethiobiotin; diphosphate; Enoylglutaryl-[acp] methyl ester ; Fatty acid; Glutaryl-[acp] methyl ester ; Hydrogen Ion; L-Alanine; L-Methionine; Methanol; NADP; NADPH; Phosphate; S-Adenosyl-4-methylthio-2-oxobutanoate; S-Adenosylhomocysteine; S-Adenosylmethionine; Water

Summary:
Biotin (vitamin H or vitamin B7) is the essential cofactor of biotin-dependent carboxylases, such as pyruvate carboxylase and acetyl-CoA carboxylase. In E. coli and many organisms, pimelate thioester is derived from malonyl-ACP. The pathway starts with a malonyl-[acp] interacting with S-adenosylmethionine through a biotin synthesis protein BioC resulting in an S-adenosylhomocysteine and a malonyl-[acp] methyl ester. The latter compound is then involved in the synthesis of a 3-ketoglutaryl-[acp] methyl ester through a 3-oxoacyl-[acyl-carrier-protein] synthase. The compound 3-ketoglutaryl-[acp] methyl ester is reduced by a NADPH-mediated 3-oxoacyl-[acyl-carrier-protein] reductase resulting in a 3R-hydroxyglutaryl-[acp] methyl ester. It is then dehydrated through a (3R)-hydroxymyristoyl-[acp] dehydratase producing an enoylglutaryl-[acp] methyl ester. enoylglutaryl-[acp] methyl ester is then reduced through an NADPH mediated enoyl-acp-reductase [NADH] resulting in a glutaryl-[acp] methyl ester. Continuing, glutaryl-[acp] methyl ester interacts with a malonyl-[acp] through a 3-oxoacyl-[acp] synthase 2 resulting in a 3-ketopimeloyl [acp] methyl ester then is further reduced through an NADPH 3-oxoacyl [acp] reductase producing a 3-hydroxypimeloyl-[acp] methyl ester and then dehydrated by (3R)-hydroxymyristoyl-[acp] dehydratase to produce an enoylpimeloyl-[acp] methyl ester. The product is then reduced by an NADPH-dependent enoyl-[acp]reductase resulting in a pimeloyl-[acp] methyl ester. Reacting with water through a carboxylesterase, pimeloyl-[acp] methyl ester is converted into a pimeloyl-[acp] and a methanol. The pimeloyl-acp reacts with L-alanine through an 8-amino-7-oxononanoate synthase resulting in 8-amino-7-oxononanoate which in turn reacts with S-adenosylmethionine through a 7,8-diaminonanoate transaminase resulting in an S-adenosyl-4-methylthio-2-oxobutanoate and 7,8-diaminononanoate. The latter compound is then dephosphorylated through a dethiobiotin synthetase resulting in a dethiobiotin. This compound interacts with a sulfurated[sulfur carrier), a hydrogen ion, and an S-adenosylmethionine through a biotin synthase to produce biotin and releasing L-methionine and a 5-deoxyadenosine. Finally, biotin is then metabolized by a bifunctional protein resulting in pyrophosphate and biotinyl-5-AMP which in turn reacts with the same protein (bifunctional protein birA resulting in a biotin carboxyl carrying protein. This product then enters fatty acid biosynthesis.